Pathway: Phenylalanine, tyrosine and tryptophan biosynthesis - Rickettsia akari
KEGG pathway rak00400
Organism: Rickettsia akari (Prokaryotes > Bacteria > Alphaproteobacteria > Rickettsia)
The steps and any description are KEGG's general ones. This genome's genes are matched to them by orthology.
Class: Metabolism > Amino acid metabolism

## Reactions
  Phenylpyruvate <=> L-Phenylalanine. L-Phenylalanine + 2-Oxoglutarate <=> Phenylpyruvate + L-Glutamate (R00694, EC 2.6.1.1). Catalysed by aspartate aminotransferase: A1C_00650.
  3-(4-Hydroxyphenyl)pyruvate <=> L-Tyrosine. L-Tyrosine + 2-Oxoglutarate <=> 3-(4-Hydroxyphenyl)pyruvate + L-Glutamate (R00734, EC 2.6.1.1). Catalysed by aspartate aminotransferase: A1C_00650.
